Glycine, serine and threonine metabolism - Marinobacter metalliresistant
KEGG pathway mmee00260
Organism: Marinobacter metalliresistant (Prokaryotes > Bacteria > other Gammaproteobacteria > Marinobacter)
Projected from a reference pathway through KEGG orthologs, so not all of it need apply to this organism.
Class: Metabolism > Amino acid metabolism

[Threonine biosynthesis, aspartate => homoserine => threonine (module M00018, complete in this genome)]
Step 1: L-Aspartate => 4-Phospho-L-aspartate. ATP + L-Aspartate <=> ADP + 4-Phospho-L-aspartate (R00480, EC 2.7.2.4). Catalysed by aspartate kinase: NLK58_00385, NLK58_12245.
Step 2: 4-Phospho-L-aspartate => L-Aspartate 4-semialdehyde. L-Aspartate 4-semialdehyde + Orthophosphate + NADP+ <=> 4-Phospho-L-aspartate + NADPH + H+ (R02291, EC 1.2.1.11). Catalysed by aspartate-semialdehyde dehydrogenase: asd (NLK58_03135).
Step 3: L-Aspartate 4-semialdehyde <=> L-Homoserine. L-Homoserine + NAD+ <=> L-Aspartate 4-semialdehyde + NADH + H+ (R01773, EC 1.1.1.3). Catalysed by homoserine dehydrogenase: NLK58_18385. Alternatively: L-Homoserine + NADP+ <=> L-Aspartate 4-semialdehyde + NADPH + H+ (R01775, EC 1.1.1.3). Catalysed by homoserine dehydrogenase: NLK58_18385.
Step 4: L-Homoserine => O-Phospho-L-homoserine. ATP + L-Homoserine <=> ADP + O-Phospho-L-homoserine (R01771, EC 2.7.1.39). Catalysed by phosphoserine / homoserine phosphotransferase: thrH (NLK58_03235).
Step 5: O-Phospho-L-homoserine => L-Threonine. O-Phospho-L-homoserine + H2O <=> L-Threonine + Orthophosphate (R01466, EC 4.2.3.1). Catalysed by threonine synthase: thrC (NLK58_18390).

[Ectoine biosynthesis, aspartate => ectoine (module M00033, complete in this genome)]
Step 1: L-Aspartate => 4-Phospho-L-aspartate. Reaction R00480 (NLK58_00385, NLK58_12245), as in step 1 of module M00018.
Step 2: 4-Phospho-L-aspartate => L-Aspartate 4-semialdehyde. Reaction R02291 (asd), as in step 2 of module M00018.
Step 3: L-Aspartate 4-semialdehyde => L-2,4-Diaminobutanoate. L-Glutamate + L-Aspartate 4-semialdehyde <=> 2-Oxoglutarate + L-2,4-Diaminobutanoate (R06977, EC 2.6.1.76). Catalysed by diaminobutyrate-2-oxoglutarate transaminase: ectB (NLK58_12250).
Step 4: L-2,4-Diaminobutanoate => N(gamma)-Acetyldiaminobutyrate. L-2,4-Diaminobutanoate + Acetyl-CoA <=> N(gamma)-Acetyldiaminobutyrate + CoA (R06978, EC 2.3.1.178). Catalysed by L-2,4-diaminobutyric acid acetyltransferase: ectA (NLK58_12255).
Step 5: N(gamma)-Acetyldiaminobutyrate => Ectoine. N(gamma)-Acetyldiaminobutyrate <=> H2O + Ectoine (R06979, EC 4.2.1.108). Catalysed by L-ectoine synthase: NLK58_12755.

[Serine biosynthesis, glycerate-3P => serine (module M00020, complete in this genome)]
Step 1: 3-Phospho-D-glycerate <=> 3-Phosphonooxypyruvate. 3-Phospho-D-glycerate + NAD+ <=> 3-Phosphonooxypyruvate + NADH + H+ (R01513, EC 1.1.1.95). Catalysed by D-3-phosphoglycerate dehydrogenase / 2-oxoglutarate reductase: serA (NLK58_07095).
Step 2: 3-Phosphonooxypyruvate <=> O-Phospho-L-serine. O-Phospho-L-serine + 2-Oxoglutarate <=> 3-Phosphonooxypyruvate + L-Glutamate (R04173, EC 2.6.1.52). Catalysed by phosphoserine aminotransferase: serC (NLK58_00790), serC (NLK58_09010).
Step 3: O-Phospho-L-serine => L-Serine. O-Phospho-L-serine + H2O <=> L-Serine + Orthophosphate (R00582, EC 3.1.3.3). Catalysed by phosphoserine phosphatase: serB (NLK58_06945); phosphoserine / homoserine phosphotransferase: thrH.

[Further reactions]
  Glycine <=> L-Serine. 5,10-Methylenetetrahydrofolate + Glycine + H2O <=> Tetrahydrofolate + L-Serine (R00945, EC 2.1.2.1). Catalysed by glycine hydroxymethyltransferase: NLK58_17320.
  L-Serine => Pyruvate. L-Serine <=> Pyruvate + Ammonia (R00220, EC 4.3.1.17, 4.3.1.19). Catalysed by L-serine dehydratase: NLK58_07960; threonine dehydratase: ilvA (NLK58_10680).
  Dihydrolipoylprotein => Lipoylprotein. Dihydrolipoylprotein + NAD+ <=> Lipoylprotein + NADH + H+ (R03815, EC 1.8.1.4). Catalysed by dihydrolipoyl dehydrogenase: lpdA (NLK58_01530).
  L-Threonine => 2-Oxobutanoate. L-Threonine <=> 2-Oxobutanoate + Ammonia (R00996, EC 4.3.1.19). Catalysed by threonine dehydratase: ilvA.
  L-Serine => Phosphatidylserine. CDP-diacylglycerol + L-Serine <=> CMP + Phosphatidylserine (R01800, EC 2.7.8.8). Catalysed by CDP-diacylglycerol---serine O-phosphatidyltransferase: pssA (NLK58_17545).
  L-Serine => L-Tryptophan. L-Serine + Indoleglycerol phosphate <=> L-Tryptophan + D-Glyceraldehyde 3-phosphate + H2O (R02722, EC 4.2.1.20). Catalysed by tryptophan synthase alpha chain: trpA (NLK58_03110); tryptophan synthase beta chain: trpB (NLK58_03115); tryptophan synthase beta chain: NLK58_08830.
  D-Glycerate <=> Hydroxypyruvate. D-Glycerate + NAD+ <=> Hydroxypyruvate + NADH + H+ (R01388, EC 1.1.1.29). Catalysed by glycerate dehydrogenase: NLK58_08805.
  D-Glycerate => 3-Phospho-D-glycerate. ATP + D-Glycerate <=> ADP + 3-Phospho-D-glycerate (R01514, EC 2.7.1.31). Catalysed by D-glycerate 3-kinase: NLK58_19960.
  2-Phospho-D-glycerate <=> 3-Phospho-D-glycerate (R01518, EC 5.4.2.12). Catalysed by 2,3-bisphosphoglycerate-independent phosphoglycerate mutase: gpmI (NLK58_09850).

[Other genes on the map]
  gcvH (NLK58_16715): (GenBank) glycine cleavage system protein GcvH [K02437]

[Modules complete in this genome]
  Serine biosynthesis, glycerate-3P => serine (M00020)
  Ectoine biosynthesis, aspartate => ectoine (M00033)
  Threonine biosynthesis, aspartate => homoserine => threonine (M00018)
